Target: Tmem79
Organism: Rattus norvegicus (translated from human by orthology)
Evidence: text mining, prediction, high-throughput screens or automatic expansion of pathway diagrams; not curated as such by hand
Identifier: Q3T1H8
Protein name: Transmembrane protein 79

Text-mined or predicted regulation:
1. Transcription factors without a cited paper, each regulates transcription of Tmem79: A0A0G2JXN7, Bcl11a, Ebf1, Pax5, Spi1 [ENCODE-distal]; A6HJD2, A6JMJ5, Ets1, Yy1 [ENCODE-proximal]